L-isoleucine biosynthesis in Heliorestis acidaminivorans

Class: Amino-acid biosynthesis. Proteins placed by automatic annotation (unreviewed entries).

Sub-pathway: 2-oxobutanoate from pyruvate
Step 1 of 3: (R)-citramalate synthase (EC 2.3.3.21). Genes: F9B85_06115 (A0A6I0F0W3)
  pyruvate + acetyl-CoA + H2O = (3R)-citramalate + CoA + H(+) [RHEA:19045]

Sub-pathway: L-isoleucine from 2-oxobutanoate
Step 1 of 4: acetolactate synthase (EC 2.2.1.6). Genes: ilvB (F9B85_06140, A0A6I0EYJ4), ilvB (F9B85_02635, A0A6I0F3P8), ilvN (F9B85_02630, A0A6I0F4A4), ilvN (F9B85_06150, A0A6I0F7V9)
  2 pyruvate + H(+) = (2S)-2-acetolactate + CO2 [RHEA:25249]
Step 2 of 4: ketol-acid reductoisomerase (NADP(+)) (EC 1.1.1.86); ketol-acid reductoisomerase [NAD(P)(+)] (EC 1.1.1.383). Genes: ilvC (F9B85_06145, A0A6I0F4I2)
  (2R)-2,3-dihydroxy-3-methylbutanoate + NADP(+) = (2S)-2-acetolactate + NADPH + H(+) [RHEA:22068]
  (2R,3R)-2,3-dihydroxy-3-methylpentanoate + NADP(+) = (S)-2-ethyl-2-hydroxy-3-oxobutanoate + NADPH + H(+) [RHEA:13493]
Step 3 of 4: dihydroxy-acid dehydratase (EC 4.2.1.9). Genes: ilvD (F9B85_06155, A0A6I0EVG5)
  (2R)-2,3-dihydroxy-3-methylbutanoate = 3-methyl-2-oxobutanoate + H2O [RHEA:24809]
  (2R,3R)-2,3-dihydroxy-3-methylpentanoate = (S)-3-methyl-2-oxopentanoate + H2O [RHEA:27694]
Step 4 of 4: branched-chain-amino-acid transaminase (EC 2.6.1.42). Genes: ilvE (F9B85_06160, A0A6I0F1Z8)
  L-leucine + 2-oxoglutarate = 4-methyl-2-oxopentanoate + L-glutamate [RHEA:18321]
  L-valine + 2-oxoglutarate = 3-methyl-2-oxobutanoate + L-glutamate [RHEA:24813]
  L-isoleucine + 2-oxoglutarate = (S)-3-methyl-2-oxopentanoate + L-glutamate [RHEA:24801]
